Organism: Phytoactinopolyspora mesophila. Proteins placed by automatic annotation (unreviewed entries).

Sub-pathway: D-xylulose 5-phosphate from L-arabinose (bacterial route)
Step 1 of 3: L-arabinose isomerase (EC 5.3.1.4). Genes: araA (F7O44_23165, A0A7K3MC61)
  beta-L-arabinopyranose = L-ribulose [RHEA:14821]
Step 2 of 3: ribulokinase (EC 2.7.1.16). Genes: araB (F7O44_23175, A0A7K3M9V6)
  D-ribulose + ATP = D-ribulose 5-phosphate + ADP + H(+) [RHEA:17601]
  L-ribulose + ATP = L-ribulose 5-phosphate + ADP + H(+) [RHEA:22072]

Pathway: L-arabinose degradation via L-ribulose (carbohydrate degradation) in Phytoactinopolyspora mesophila.
